Organism: Phyllostachys edulis
Source: MosobambooCyc enzyme list, placed on PMN pathways by enzyme name (computationally predicted pathway/genome database)

Reaction steps:
1. adenosine + ATP => H+ + AMP + ADP (EC 2.7.1.20)
   enzyme: adenosine kinase, encoded by PH02Gene20607, PH02Gene49739, PH02Gene27019, PH02Gene28783, PH02Gene40439, PH02Gene18023, PH02Gene30580, PH02Gene08454

Genes (8): PH02Gene20607, PH02Gene49739, PH02Gene27019, PH02Gene28783, PH02Gene40439, PH02Gene18023, PH02Gene30580, PH02Gene08454

Pathway name: adenine and adenosine salvage VI

Identifier: PWY-6619
Pathway class: Adenine and Adenosine Salvage
Evidence in the reference record: computational

Summary (from the reference record of this pathway):
Adenosine nucleotides can be synthesized de novo. In that route AMP (AMP) is synthesized via inosine-5'-phosphate (IMP) and adenylo-succinate, which is converted to AMP by the action of adenylosuccinate lyase (see adenosine nucleotides de novo biosynthesis). Note that the free base adenine or the ribonucleoside adenosine are not produced via the de novo pathway. Many organisms can also recycle adenosine nucleotides by a combination of degradation and salvage pathways. The degradation pathways are responsible for the conversion of the nucleotides to the nucleoside (adenosine) and free base form (adenine), and further degradation to compounds that can be catabolized to basic building blocks (for example, see adenosine nucleotides degradation II). However, both adenosine and adenine can be salvaged by certain enzymes, and be converted back to nucleotide form. The enzyme adenosine kinase (EC 2.7.1.20) can phosphorylate adenosine directly to the mono-nucleotide AMP. The enzyme has been described in bacteria, yeast, plants and animals [PMID 5092557, 8577746, 11115893, 16511094, 17869216, 19329636]. Other routes from adenosine to AMP involve two steps, and are described in adenine and adenosine salvage I and adenine and adenosine salvage II. Either of these routes enables the organism to salvage the degradation products of adenosine nucleotides, and recycle them back to nucleotide form.
